Organism: Aestuariibaculum lutulentum L182, genome GCF_032926325.1 (Bacteroidota); 17 of 17 orthologous groups of one pathway present.

- PorK, Type IX secretion system/gliding motility periplasmic component PorK/GldK, forms PorK-PorN ring (COG6063): R1X58_RS08665 (WP_240573576.1, 450 aa)
- PorL, Type IX secretion system/gliding motility motor stator component PorL/GldL (COG6064): R1X58_RS08670 (WP_240573575.1, 214 aa)
- PorM, Type IX secretion system/gliding motility motor rotor component PorM/GldM (COG6065): R1X58_RS08675 (WP_240573574.1, 520 aa)
- PorN, Type IX secretion system/gliding motility periplasmic component PorN/GldN, forms PorK-PorN ring (COG6066): R1X58_RS08680 (WP_240573573.1, 296 aa)
- PorP, Outer membrane porin, includes type IX secretion system component PorP/SprF (COG6067): R1X58_RS07800 (WP_240573824.1, 334 aa), R1X58_RS13405 (WP_240574188.1, 879 aa), R1X58_RS13415 (WP_240574184.1, 325 aa), R1X58_RS13605 (WP_240574026.1, 308 aa)
- PorQ, Type IX secretion system outer membrane component PorQ (COG6068): R1X58_RS13540 (WP_240574079.1, 339 aa)
- PorT, Type IX secretion system outer membrane porin PorT/SprT, contains beta-barrel domain (COG6069): R1X58_RS00225 (WP_240570960.1, 194 aa), R1X58_RS01710 (WP_240571607.1, 233 aa), R1X58_RS04430 (WP_240572147.1, 201 aa), R1X58_RS07455 (WP_240575198.1, 231 aa), R1X58_RS09655 (WP_240574707.1, 242 aa), R1X58_RS10135 (WP_240574898.1, 189 aa), R1X58_RS12025 (WP_240572984.1, 236 aa), R1X58_RS13630 (WP_240574013.1, 174 aa)
- PorU, Type IX secretion system sortase component PorU (COG6070): R1X58_RS03205 (WP_240571913.1, 1294 aa)
- PorV, Type IX secretion system outer membrane component PorV/LptO (COG6071): R1X58_RS01320 (WP_240572664.1, 328 aa), R1X58_RS03200 (WP_240571912.1, 415 aa)
- PorW, Type IX secretion system component PorW/SprE, contains TPR repeats (COG6072): R1X58_RS05765 (WP_240572407.1, 853 aa)
- Plug, Type IX secretion system periplasmic plug component (COG6074): R1X58_RS09740 (WP_240574728.1, 416 aa)
- PorX, Response regulator PorX of type IX secretion system, combines REC and PglZ domains (COG6076): R1X58_RS14185 (WP_240574994.1, 517 aa)
- SprA, Type IX secretion system outer membrane translocon component Sov/SprA (COG6073): R1X58_RS07660 (WP_240575294.1, 2419 aa)
- SprB, Cell surface protein, contains SprB repeat of type IX secretion system (COG6075): R1X58_RS11360 (WP_317292975.1, 5158 aa), R1X58_RS13410 (WP_240574186.1, 4603 aa)
- CTD-A, Type IX system secreted protein, contains C-terminal sorting domain type A (COG6083): R1X58_RS00310 (WP_240570992.1, 200 aa), R1X58_RS00715 (WP_240571213.1, 658 aa), R1X58_RS00745 (WP_240571233.1, 1357 aa), R1X58_RS03145 (WP_240571901.1, 834 aa), R1X58_RS03755 (WP_240572018.1, 926 aa), R1X58_RS03820 (WP_240572031.1, 411 aa), R1X58_RS03825 (WP_240572032.1, 263 aa), R1X58_RS03890 (WP_240572045.1, 1841 aa), R1X58_RS04305 (WP_240572123.1, 113 aa), R1X58_RS04310 (WP_240572124.1, 674 aa), R1X58_RS05975 (WP_240572446.1, 282 aa), R1X58_RS07010 (WP_317293014.1, 656 aa), R1X58_RS08830 (WP_240573544.1, 1494 aa), R1X58_RS08835 (WP_240573543.1, 274 aa), R1X58_RS08850 (WP_240573540.1, 1042 aa), R1X58_RS08895 (WP_240573532.1, 919 aa), R1X58_RS08995 (WP_240573514.1, 1563 aa), R1X58_RS10430 (WP_240575442.1, 525 aa), R1X58_RS10435 (WP_240575445.1, 493 aa), R1X58_RS10545 (WP_317292973.1, 984 aa), R1X58_RS10905 (WP_240572773.1, 617 aa), R1X58_RS10955 (WP_240572783.1, 366 aa), R1X58_RS11090 (WP_240572809.1, 190 aa), R1X58_RS11360 (WP_317292975.1, 5158 aa), R1X58_RS12045 (WP_240572988.1, 962 aa), R1X58_RS12200 (WP_240573027.1, 473 aa), R1X58_RS13775 (WP_317292988.1, 3109 aa), R1X58_RS13780 (WP_240573893.1, 278 aa), R1X58_RS13785 (WP_317292989.1, 572 aa), R1X58_RS13790 (WP_317292990.1, 2684 aa), R1X58_RS13795 (WP_240575367.1, 393 aa), R1X58_RS13800 (WP_240575370.1, 2274 aa), R1X58_RS14310 (WP_240575018.1, 870 aa), R1X58_RS14775 (WP_240573126.1, 575 aa), R1X58_RS15755 (WP_240573330.1, 534 aa)
- CTD-B, Type IX system secreted protein, contains C-terminal sorting domain type B (COG6085): R1X58_RS00400 (WP_240571046.1, 908 aa), R1X58_RS00405 (WP_240571049.1, 1599 aa), R1X58_RS00410 (WP_240571054.1, 774 aa), R1X58_RS00415 (WP_240571056.1, 1193 aa), R1X58_RS03155 (WP_240571903.1, 1086 aa), R1X58_RS05150 (WP_240572289.1, 1118 aa), R1X58_RS09675 (WP_240574710.1, 878 aa), R1X58_RS13400 (WP_240574190.1, 479 aa), R1X58_RS13410 (WP_240574186.1, 4603 aa), R1X58_RS13610 (WP_317292986.1, 2824 aa)
- CTD-C, Type IX system secreted protein, contains C-terminal sorting domain type C (COG6086): R1X58_RS11355 (WP_240572857.1, 260 aa)

Pathway or system: Type IX secretion/gliding motility system.
